Fmnl1
Organism: Mus musculus (translated from human by orthology)
Identifier: A0A1W2P6X3

Regulation collected from pathway and interaction resources:
Prkcd (Protein kinase C delta type) activates Fmnl1 [SIGNOR; PMID 32939232]
Binding partners, no direction known: Gas7 [DOMINO, SPIKE; PMID 16055720]; Pfn1 [HPRD, SPIKE; PMID 10958683, 16189514]; Rac2 [HPRD, SPIKE; PMID 10958683, 16189514]; Xrcc6 [HPRD, Lit-BM-17, SPIKE; PMID 16169070, 23182705]